One subsystem of Path2Models BMID000000140980, a genome-scale metabolic model of Erwinia carotovora subsp. atroseptica (strain SCRI 1043 / ATCC BAA-672): 1 reaction and 1 gene.
The model assigns no subsystems; reactions are grouped by the KEGG pathway of their KEGG reaction, so a group may be only a fragment of its pathway. Arrows are two-way because the pipeline did not curate directions.

1. R09105, EC 3.1.1.-
   H(+) + 4-hydroxybenzoate + hydroquinone <-> 4-Hydroxyphenyl-4-hydroxybenzoate + H2O  (intracellular)
   Genes: ECA1592
   KEGG R09105

Subsystem: Bisphenol degradation